Solute transport > carrier-mediated transport > TOC superfamily > transport protein (NiCoT)
Cardamine hirsuta, MapMan bin assignment (PLAZA 5.0)

Identifier: 24.2.6.3
Parent bin: Solute transport > carrier-mediated transport > TOC superfamily

Genes assigned to this bin (2):
- CARHR107130
- CARHR243360
